A KEGG organism pathway
Organism: Thermoanaerobacterium xylanolyticum (Prokaryotes > Bacteria > Clostridia > Thermoanaerobacterium)
Genes are placed on KEGG's reference pathway by orthology. The organism may not use every step.

[Genes]
  Thexy_0153: transcription-repair coupling factor [K03723; EC 5.6.2.4]
  Thexy_0523: UvrABC system protein A [K03701]
  Thexy_0522: UvrABC system protein B [K03702]
  Thexy_0527: UvrABC system protein C [K03703]
  Thexy_0412: ATP-dependent DNA helicase replicase [K03657; EC 5.6.2.4]
  Thexy_0730: ATP-dependent DNA helicase PcrA [K03657; EC 5.6.2.4]
  Thexy_0731: DNA ligase [K01972; EC 6.5.1.2]
  Thexy_1853: DEAD_2 domain protein [K10844; EC 5.6.2.3]

Name of this pathway: Nucleotide excision repair - Thermoanaerobacterium xylanolyticum
KEGG pathway txy03420
Class: Genetic Information Processing > Replication and repair
